Organism: Hordeum vulgare
Source: MapMan bin assignment (PLAZA 5.0)

Genes assigned to this bin (1):
- Horvu_MOREX_4H01G207200

MapMan bin: RNA processing > RNA surveillance > exosome complex > associated co-factor activities > SUPERKILLER (SKI) regulation complex > component SKI8/VIP3
Identifier: 16.4.1.2.6.3
Parent bin: RNA processing > RNA surveillance > exosome complex > associated co-factor activities > SUPERKILLER (SKI) regulation complex
